D-ribose degradation in Pasteurella multocida subsp. multocida str. Pm70

Class: Carbohydrate metabolism. Proteins placed by automatic annotation (unreviewed entries).

Sub-pathway: D-ribose 5-phosphate from beta-D-ribopyranose
Step 2 of 2: ribokinase (EC 2.7.1.15). Genes: rbsK (PM0152, Q9CPA1)
  D-ribose + ATP = D-ribose 5-phosphate + ADP + H(+) [RHEA:13697]
